A KEGG organism pathway
Organism: Phyllostomus discolor (pale spear-nosed bat) (Eukaryotes > Animals > Mammals > Chiroptera)
Derived from the reference map by orthology, which does not show that the pathway is active here.

## Interactions and regulation (reference wiring, genes placed by orthology)
* RPTOR binds MTOR.
* MTOR binds MLST8.
* The complex of RPTOR + MTOR + MLST8 inhibits the complex of ULK2 + ATG13 + ATG101 by phosphorylation.
* The complex of RPTOR + MTOR + MLST8 activates IGBP1/SHLD1/114500742 [IGBP1].
* IGBP1/SHLD1/114500742 [IGBP1] activates PPP2CB/PPP2CA.
* PPP2CB/PPP2CA inhibits the complex of ULK2 + ATG13 + ATG101 by dephosphorylation.
* ULK2 activates ATG13.
* ATG13 binds ATG101.
* PIK3C3 activates 1-Phosphatidyl-D-myo-inositol by phosphorylation.
* ATG10 activates ATG12.
* ATG5 binds ATG12.
* ATG16L1 binds the complex of ATG12 + ATG5.
* The complex of ATG16L1 + ATG12 + ATG5 indirectly activates GABARAPL2/GABARAPL1/GABARAP.
* The complex of ATG16L1 + ATG12 + ATG5 activates ATG3.
* ATG3 activates GABARAPL2/GABARAPL1/GABARAP.
* ATG4B group (ATG4B, ATG4C, ATG4D, ATG4A) activates GABARAPL2/GABARAPL1/GABARAP.
* ATG4B group inhibits the complex of GABARAPL2/GABARAPL1/GABARAP + Phosphatidylethanolamine.
* ATG7 activates ATG12 and GABARAPL2/GABARAPL1/GABARAP.

## Genes
* PIK3C3 (114506610): phosphatidylinositol 3-kinase catalytic subunit type 3 [K00914; EC 2.7.1.137]
* PPP2CB (114508871): serine/threonine-protein phosphatase 2A catalytic subunit beta isoform [K04382; EC 3.1.3.16]
* PPP2CA (114509174): serine/threonine-protein phosphatase 2A catalytic subunit alpha isoform [K04382; EC 3.1.3.16]
* MTOR (114496034): serine/threonine-protein kinase mTOR [K07203; EC 2.7.11.1]
* RPTOR (114502272): regulatory-associated protein of mTOR [K07204]
* MLST8 (114498939): target of rapamycin complex subunit LST8 [K08266]
* ULK2 (114515150): serine/threonine-protein kinase ULK2 isoform X1 [K08269; EC 2.7.11.1]
* ATG13 (114499357): autophagy-related protein 13 [K08331]
* PIK3R4 (114501456): phosphoinositide 3-kinase regulatory subunit 4 [K08333; EC 2.7.11.1]
* BECN1 (114502486): beclin [K08334]
* BECN2 (114512273): beclin [K08334]
* ATG12 (114507089): ubiquitin-like protein ATG12 [K08336]
* ATG7 (114501600): ubiquitin-like modifier-activating enzyme ATG7 [K08337]
* ATG5 (114494439): autophagy protein 5 isoform X1 [K08339]
* GABARAPL2 (114488222): gamma-aminobutyric acid receptor-associated protein-like 2 [K08341]
* GABARAPL1 (114513354): gamma-aminobutyric acid receptor-associated protein-like 1 [K08341]
* GABARAP (114515006): gamma-aminobutyric acid receptor-associated protein [K08341]
* ATG4B (114494523): cysteine protease ATG4 [K08342; EC 3.4.22.-]
* ATG4C (114497431): cysteine protease ATG4 [K08342; EC 3.4.22.-]
* ATG4D (114502518): cysteine protease ATG4 [K08342; EC 3.4.22.-]
* ATG4A (114505153): cysteine protease ATG4 [K08342; EC 3.4.22.-]
* ATG3 (114490833): ubiquitin-like-conjugating enzyme ATG3 [K08343]
* 114500742: immunoglobulin-binding protein 1 [K17606]
* IGBP1 (114505061): immunoglobulin-binding protein 1 [K17606]
* SHLD1 (114506638): immunoglobulin-binding protein 1 [K17606]
* ATG10 (114511871): ubiquitin-like-conjugating enzyme ATG10 [K17888]
* ATG16L1 (114494410): autophagy-related protein 16-1 [K17890]
* ATG2B (114492244): autophagy-related protein 2 [K17906]
* ATG2A (114499537): autophagy-related protein 2 [K17906]
* ATG9A (114493832): autophagy-related protein 9 [K17907]
* ATG9B (114507949): autophagy-related protein 9 [K17907]
* WIPI1 (114503190): autophagy-related protein 18 [K17908]
* WIPI2 (114509148): autophagy-related protein 18 [K17908]
* ATG101 (114513776): autophagy-related protein 101 [K19730]

This pathway is Autophagy - other - Phyllostomus discolor (pale spear-nosed bat).
KEGG pathway pdic04136
Class: Cellular Processes > Transport and catabolism

Autophagy is a degradative pathway for the removal of cytoplasmic materials in eukaryotic cells, and is characterized by the formation of a double-membrane structure called the autophagosome, either in a housekeeping capacity or during stress and senescence. The process of autophagy could be divided into several stages: induction, vesicle nucleation, elongation and closure, and fusion and digestion. Most essential autophagic machineries are conserved throughout eukaryotes (see map04140 for animals and map04138 for fungi). This map is for other eukaryotes including plants and protists, where autophagy related genes (ATGs) play similar roles in the life cycle. However, autophagy has been relatively less studied in lower eukaryotes.
